Carbohydrate-active enzymes of one genome, by CAZy family (JGI protein ids).
Glycoside Hydrolases (GH) in 189 proteins; GlycosylTransferases (GT) in 71 proteins; Polysaccharide Lyases (PL) in 22 proteins; Carbohydrate Esterases (CE) in 21 proteins; Auxiliary Activitys (AA) in 58 proteins; Carbohydrate-Binding Modules (CBM) in 45 proteins

GH1
  389939
  887218
  815708
GH2
  856829
  796262
  900042
  955307
GH3
  985696
  780450
  808623
  879845
  879794
  831031
  960531
  796369
  823015
  926355
  952079
  923949
GH3+CBM1
  426395
GH5
  782752
  966569
  816742
  944034
  953543
  1007857
  781360
  910396
  901106
  951656
  894854
  528744
  970121
  879250
  941333
GH6
  958367
  867992
GH7
  335305
  893507
GH10
  23029
GH12
  954320
GH13
  882432
  872198
  13338
  791565
GH13+GH133
  784804
GH15
  16970
  955327
GH16
  873448
  40070
  954911
  823007
  954166
  953604
  951478
  896016
  1010945
GH17
  373576
  590047
  299630
  785333
  847702
  885316
  934270
GH18
  77854
  951892
  786423
GH20
  634529
  903000
GH26
  911448
GH27
  943845
  893488
  876385
  898736
  886812
GH27+CBMnc
  999501
GH28
  868800
  494848
  891486
  118724
  984488
  883720
GH31
  860135
  13315
  793969
  810246
  815667
  947276
  961625
  791709
  959121
GH32
  791811
GH35
  952774
  852208
  815939
  866015
  817275
GH36
  928937
GH37
  867798
GH38
  871091
GH39
  848291
GH43
  940752
  787455
  512577
  979481
  967481
  814337
  955559
  953873
GH43+CBM35
  870997
  851687
GH43+CBM91
  634562
  1005879
GH45
  888453
GH47
  923515
  871557
  788960
  787326
  803800
GH51
  805455
  274981
  479949
  130928
  925384
GH53
  813296
GH55
  897312
  926296
GH63
  869610
GH65+CBMnc
  950800
GH71
  809967
GH72
  803301
  898245
  904653
  382607
GH72+CBM43
  847707
GH74
  961755
GH75
  227153
  970102
GH76
  615037
  861200
  950256
  930001
GH78
  948311
  866680
  943735
GH79
  828441
GH81
  782213
GH85
  868995
GH88
  829185
  376638
  985138
GH92
  783987
GH93
  521690
GH95
  894593
  961834
GH105
  882173
  356988
GH106
  1012066
  985134
GH115
  879830
  987781
GH125
  891499
  866613
GH127
  943236
GH128
  866264
GH131+CBM1
  824943
GH132
  791277
  782174
GH134
  655127
GH140
  794843
GH152
  37265
GH154
  902649
GHnc
  976214
  858198
  868841
  851675
  927767
GT1
  788086
  902059
  898197
  787407
  929483
  900821
GT2
  486720
  486796
  828398
  843232
  411619
  850251
  942095
  933322
  789202
  934233
GT3
  794260
GT4
  957715
  933066
  933067
  270903
GT8
  888409
  952089
  796393
  863693
GT15
  796784
  790991
  897632
  901269
  952371
GT20
  954492
  88661
  787556
GT21
  995889
GT22
  570165
  961578
  965124
  860806
GT24
  928610
GT32
  303733
  870275
GT33
  528650
GT34
  876490
  249711
  808355
GT35
  834333
GT39
  942457
  835163
  860517
GT41
  783176
GT48
  928526
GT50
  781145
GT57
  131657
  977176
  816537
GT58
  796705
GT59
  796891
GT62
  216980
  794884
  792551
GT66
  812550
GT69
  831023
  950077
GT76
  780923
GT90
  849447
  794060
  805402
GTnc
  790209
  971728
  904235
  823011
PL1
  826671
  829652
  789229
  590134
  965415
  1001673
  997141
  901519
  941498
  810802
PL3
  939154
  634025
  487735
  990484
PL4
  951284
  290360
  804904
  360089
  974774
  897305
PL42
  830139
CE1
  838295
CE3
  795977
CE4
  789466
CE5
  845392
  757477
  829728
  931092
  277599
  787558
CE8
  940409
  833515
CE12
  946442
  843211
  988765
CE16
  829154
  420905
AA1
  6906
  803115
  845014
  901984
AA2
  906533
AA3
  933785
  399783
  814168
  813042
  837757
  1005735
  892650
  896356
AA6
  785393
AA7
  875574
AA8+AA3
  965375
AA8+AA3+CBM1
  925187
AA9
  852783
  872166
  901408
  797108
  954904
  880224
  860415
  871434
  852203
  960545
  826687
  650304
  976773
  778184
  779963
  825109
  1134
  868791
  765584
AA9+CBM1
  923325
  925873
  862742
  849688
AA11
  785797
  848233
  896257
  797163
  796500
  847029
  923508
  780584
  772895
  851245
AA12
  943699
AA14
  999233
  174523
AA16
  783986
AAnc
  932522
CBM1
  904505
  594608
  893474
CBM1+GH10
  951449
  928076
CBM1+GH27
  898730
CBM1+GH5
  1011270
  971290
CBM1+GH6
  378856
CBM1+PL1
  930208
CBM13
  899770
CBM18+CBM18+CBM18
  901137
CBM18+CBM18+CBM18+CBM18+AA5
  952192
CBM18+CBM18+CBM18+CE4
  870821
CBM18+CBM18+CE4
  782751
CBM18+CE4
  516751
  954313
  1002591
CBM18+GH16
  18366
CBM18+GH18
  849198
CBM21
  791965
  231807
CBM21+GH13
  872229
CBM35+GH26+CBM1
  868956
CBM48
  768255
  845468
  925893
CBM48+GH13
  829920
CBM50
  761859
CBM52+CBM52
  961972

Together, these records describe Morchella kakiicolor PhC 280 v3.0 (Morkaki1).